A KEGG organism pathway
Organism: Ruoffia tabacinasalis (Prokaryotes > Bacteria > Bacilli > Ruoffia)
The steps and any description are KEGG's general ones. This genome's genes are matched to them by orthology.
Only part of this genome's gene assignments is listed here.

Reactions
* L-Alanine <=> D-Alanine (R00401, EC 5.1.1.1). Catalysed by alanine racemase: alr (VQP54_07730).
* D-Glutamate => UDP-N-acetylmuramoyl-L-alanyl-D-glutamate. ATP + UDP-N-acetylmuramoyl-L-alanine + D-Glutamate <=> ADP + Orthophosphate + UDP-N-acetylmuramoyl-L-alanyl-D-glutamate (R02783, EC 6.3.2.9). Catalysed by UDP-N-acetylmuramoylalanine--D-glutamate ligase: murD (VQP54_02875).
* L-Glutamate <=> D-Glutamate (R00260, EC 5.1.1.3). Catalysed by glutamate racemase: racE (VQP54_00260).
* LL-2,6-Diaminoheptanedioate <=> meso-2,6-Diaminoheptanedioate (R02735, EC 5.1.1.7). Catalysed by diaminopimelate epimerase: dapF (VQP54_05760).
* meso-2,6-Diaminoheptanedioate => L-Lysine. meso-2,6-Diaminoheptanedioate <=> L-Lysine + CO2 (R00451, EC 4.1.1.20). Catalysed by diaminopimelate decarboxylase: lysA (VQP54_02255).

The pathway described above: D-Amino acid metabolism - Ruoffia tabacinasalis
KEGG pathway rtf00470
Class: Metabolism > Metabolism of other amino acids
